DUMP biosynthesis in Allosediminivita pacifica

Class: Pyrimidine metabolism. Proteins placed by automatic annotation (unreviewed entries).

Sub-pathway: dUMP from dCTP (dUTP route)
Step 2 of 2: dUTP diphosphatase (EC 3.6.1.23). Genes: dut (C8N44_12150, A0A2T6ANY8)
  dUTP + H2O = dUMP + diphosphate + H(+) [RHEA:10248]
